Psychrobacter_glaciei_S33_bc28_testmultiplegenomes (TheMEMOLab/SalmonMicrobialGenomeAtlas_SMGA): Phenylalanine metabolism
Organism: Psychrobacter glaciei
7 reactions and 19 genes.
The model file names no subsystems; reactions are grouped by the subsystem or pathway that their identifiers have in BiGG, VMH, KEGG or MetaCyc, so a group may be only a fragment of its pathway.

reaction | equation | compartment | EC | gene rule | PMID
R_rxn00171: acetaldehyde NAD plus oxidoreductase CoA acetylating | NAD+ + CoA + Acetaldehyde ⇌ H+ + NADH + Acetyl-CoA | cytosol | 1.2.1.10 | Psychrobacter_glaciei_S33_bc28__testmultiplegenomes.RAST.CDS.454 or Psychrobacter_glaciei_S33_bc28__testmultiplegenomes.RAST.CDS.1599 or Psychrobacter_glaciei_S33_bc28__testmultiplegenomes.RAST.CDS.1647 | -
R_rxn00598: Succinyl CoA acetyl CoA C acyltransferase | 5 H+ + Acetyl-CoA + Succinyl-CoA → CoA + 3-Oxoadipyl-CoA | cytosol | 2.3.1.-, 2.3.1.16, 2.3.1.174 | Psychrobacter_glaciei_S33_bc28__testmultiplegenomes.RAST.CDS.2859 or Psychrobacter_glaciei_S33_bc28__testmultiplegenomes.RAST.CDS.2875 | -
R_rxn04750: S 3 hydroxyacyl CoA NAD plus oxidoreductase | 4 H+ + NAD+ + (3S)-3-Hydroxyadipyl-CoA ⇌ NADH + 3-Oxoadipyl-CoA | cytosol | 1.1.1.157, 1.1.1.35 | (Psychrobacter_glaciei_S33_bc28__testmultiplegenomes.RAST.CDS.719 or Psychrobacter_glaciei_S33_bc28__testmultiplegenomes.RAST.CDS.1450 or Psychrobacter_glaciei_S33_bc28__testmultiplegenomes.RAST.CDS.2858 or Psychrobacter_glaciei_S33_bc28__testmultiplegenomes.RAST.CDS.250) and Psychrobacter_glaciei_S33_bc28__testmultiplegenomes.RAST.CDS.719 | -
R_rxn00493: L Phenylalanine 2 oxoglutarate aminotransferase | 2-Oxoglutarate + L-Phenylalanine ⇌ L-Glutamate + Phenylpyruvate | cytosol | 2.6.1.1, 2.6.1.5, 2.6.1.57 | Psychrobacter_glaciei_S33_bc28__testmultiplegenomes.RAST.CDS.182 or Psychrobacter_glaciei_S33_bc28__testmultiplegenomes.RAST.CDS.878 or (Psychrobacter_glaciei_S33_bc28__testmultiplegenomes.RAST.CDS.1416 and Psychrobacter_glaciei_S33_bc28__testmultiplegenomes.RAST.CDS.146) or (Psychrobacter_glaciei_S33_bc28__testmultiplegenomes.RAST.CDS.893 or Psychrobacter_glaciei_S33_bc28__testmultiplegenomes.RAST.CDS.514) | -
R_rxn00999: Phenylpyruvate oxygen oxidoreductase hydroxylating decarboxylating | O2 + Phenylpyruvate → CO2 + 2-Hydroxyphenylacetate | cytosol | 1.13.11.27 | Psychrobacter_glaciei_S33_bc28__testmultiplegenomes.RAST.CDS.184 | -
R_rxn01315: L Phenylalanine tetrahydrobiopterin oxygen oxidoreductase 4 hydroxylating | O2 + L-Phenylalanine + Tetrahydrobiopterin → H2O + L-Tyrosine + 6,7-Dihydrobiopterin | cytosol | 1.14.16.1 | Psychrobacter_glaciei_S33_bc28__testmultiplegenomes.RAST.CDS.185 | -
R_rxn01843: 2 phenylacetamide amidohydrolase | H2O + H+ + 2 Phenylacetamide ⇌ Ammonium + Phenylacetic acid | cytosol | 3.5.1.4 | Psychrobacter_glaciei_S33_bc28__testmultiplegenomes.RAST.CDS.339 or Psychrobacter_glaciei_S33_bc28__testmultiplegenomes.RAST.CDS.2848 | -